CTP biosynthesis via de novo pathway in Lutibacter profundi

Class: Pyrimidine metabolism. Proteins placed by automatic annotation (unreviewed entries).

Sub-pathway: UDP from UMP (UMPK route)
Step 1 of 1: UMP kinase (EC 2.7.4.22). Genes: pyrH (Lupro_10310, A0A120IEG9)
  UMP + ATP = UDP + ADP [RHEA:24400]

Sub-pathway: CTP from UDP
Step 2 of 2: CTP synthase (glutamine hydrolyzing) (EC 6.3.4.2). Genes: pyrG (Lupro_00410, A0A0X8G4A0)
  UTP + L-glutamine + ATP + H2O = CTP + L-glutamate + ADP + phosphate + 2 H(+) [RHEA:26426]
  UTP + NH4(+) + ATP = CTP + ADP + phosphate + 2 H(+) [RHEA:16597]
  L-glutamine + H2O = L-glutamate + NH4(+) [RHEA:15889]
